Metabolism and regulation

Organism: Corchorus capsularis
Source: Plant Reactome R-CCP-2744345; GO: metabolic process (GO:0008152)

Inferred computationally, by protein orthology, from the curated rice pathway; names of forms and residue numbers follow that pathway's proteins.

Sub-pathways:
- Generation of precursor metabolites and energy
- Amino acid metabolism
- Amine and polyamine biosynthesis
- Carbohydrate metabolism
- Cofactor biosyntheses
- Detoxification
- Hormone signaling, transport, and metabolism
- Secondary metabolism
- Fatty acid and lipid metabolism
- Inorganic nutrients metabolism
- Nucleotide metabolism
- Photorespiration

Members (sub-pathways included) (807): CCACVL1_00038, CCACVL1_00070, CCACVL1_00390, CCACVL1_00466, CCACVL1_00486, CCACVL1_00550, CCACVL1_00588, CCACVL1_00594, CCACVL1_01432, CCACVL1_01534, CCACVL1_01567, CCACVL1_01574, CCACVL1_01587, CCACVL1_01605, CCACVL1_01621, CCACVL1_01659, CCACVL1_01673, CCACVL1_01681, CCACVL1_01705, CCACVL1_01753, CCACVL1_01761, CCACVL1_01767, CCACVL1_01777, CCACVL1_01788, CCACVL1_01942, CCACVL1_01971, CCACVL1_01980, CCACVL1_01982, CCACVL1_02021, CCACVL1_02022, CCACVL1_02126, CCACVL1_02130, CCACVL1_02156, CCACVL1_02179, CCACVL1_02198, CCACVL1_02222, CCACVL1_02231, CCACVL1_02232, CCACVL1_02292, CCACVL1_02330, CCACVL1_02347, CCACVL1_02364, CCACVL1_02383, CCACVL1_02417, CCACVL1_02478, CCACVL1_02495, CCACVL1_02496, CCACVL1_02500, CCACVL1_02502, CCACVL1_02544, CCACVL1_02545, CCACVL1_02560, CCACVL1_02595, CCACVL1_02623, CCACVL1_02684, CCACVL1_02754, CCACVL1_02769, CCACVL1_02794, CCACVL1_02798, CCACVL1_02823, CCACVL1_02867, CCACVL1_02905, CCACVL1_02990, CCACVL1_03082, CCACVL1_03167, CCACVL1_03179, CCACVL1_03182, CCACVL1_03234, CCACVL1_03373, CCACVL1_03392, CCACVL1_03429, CCACVL1_03447, CCACVL1_03450, CCACVL1_03717, CCACVL1_03796, CCACVL1_03819, CCACVL1_03926, CCACVL1_03942, CCACVL1_03965, CCACVL1_03973, CCACVL1_03984, CCACVL1_04011, CCACVL1_04016, CCACVL1_04153, CCACVL1_04155, CCACVL1_04186, CCACVL1_04205, CCACVL1_04316, CCACVL1_04319, CCACVL1_04324, CCACVL1_04477, CCACVL1_04489, CCACVL1_04490, CCACVL1_04495, CCACVL1_04513, CCACVL1_04596, CCACVL1_04645, CCACVL1_04691, CCACVL1_04695, CCACVL1_04737, CCACVL1_04832, CCACVL1_04852, CCACVL1_04865, CCACVL1_04872, CCACVL1_05133, CCACVL1_05172, CCACVL1_05257, CCACVL1_05266, CCACVL1_05274, CCACVL1_05302, CCACVL1_05314, CCACVL1_05319, CCACVL1_05323, CCACVL1_05340, CCACVL1_05381, CCACVL1_05386, CCACVL1_05415, CCACVL1_05455, CCACVL1_05561, CCACVL1_05609, CCACVL1_05620, CCACVL1_05645, CCACVL1_05707, CCACVL1_05708, CCACVL1_05764, CCACVL1_05822, CCACVL1_05869, CCACVL1_05982, CCACVL1_06058, CCACVL1_06139, CCACVL1_06153, CCACVL1_06250, CCACVL1_06294, CCACVL1_06378, CCACVL1_06393, CCACVL1_06404, CCACVL1_06456, CCACVL1_06463, CCACVL1_06503, CCACVL1_06621, CCACVL1_06646, CCACVL1_06716, CCACVL1_06846, CCACVL1_06957, CCACVL1_06980, CCACVL1_06983, CCACVL1_06990, CCACVL1_06993, CCACVL1_07057, CCACVL1_07088, CCACVL1_07089, CCACVL1_07119, CCACVL1_07167, CCACVL1_07192, CCACVL1_07217, CCACVL1_07221, CCACVL1_07223, CCACVL1_07226, CCACVL1_07493, CCACVL1_07665, CCACVL1_07727, CCACVL1_07769, CCACVL1_07802, CCACVL1_07812, CCACVL1_07822, CCACVL1_07841, CCACVL1_07973, CCACVL1_08006, CCACVL1_08055, CCACVL1_08116, CCACVL1_08124, CCACVL1_08202, CCACVL1_08218, CCACVL1_08321, CCACVL1_08331, CCACVL1_08353, CCACVL1_08382, CCACVL1_08391, CCACVL1_08410, CCACVL1_08509, CCACVL1_08542, CCACVL1_08616, CCACVL1_08617, CCACVL1_08622, CCACVL1_08702, CCACVL1_08747, CCACVL1_08779, CCACVL1_08827, CCACVL1_08870, CCACVL1_08881, CCACVL1_08896, CCACVL1_08932, CCACVL1_08934, CCACVL1_08941, CCACVL1_08945, CCACVL1_08991, CCACVL1_09034, CCACVL1_09038, CCACVL1_09052, CCACVL1_09123, CCACVL1_09202, CCACVL1_09217, CCACVL1_09218, CCACVL1_09358, CCACVL1_09506, CCACVL1_09526, CCACVL1_09567, CCACVL1_09672, CCACVL1_09774, CCACVL1_09777, CCACVL1_09812, CCACVL1_09828, CCACVL1_09873, CCACVL1_09887, CCACVL1_09894, CCACVL1_09906, CCACVL1_10016, CCACVL1_10036, CCACVL1_10094, CCACVL1_10119, CCACVL1_10140, CCACVL1_10143, CCACVL1_10160, CCACVL1_10241, CCACVL1_10270, CCACVL1_10301, CCACVL1_10316, CCACVL1_10321, CCACVL1_10332, CCACVL1_10463, CCACVL1_10466, CCACVL1_10475, CCACVL1_10482, CCACVL1_10522, CCACVL1_10552, CCACVL1_10561, CCACVL1_10585, CCACVL1_10598, CCACVL1_10614, CCACVL1_10615, CCACVL1_10634, CCACVL1_10727, CCACVL1_10815, CCACVL1_10842, CCACVL1_10854, CCACVL1_10861, CCACVL1_10864, CCACVL1_10902, CCACVL1_11028, CCACVL1_11119, CCACVL1_11122, CCACVL1_11171, CCACVL1_11184, CCACVL1_11257, CCACVL1_11328, CCACVL1_11330, CCACVL1_11351, CCACVL1_11364, CCACVL1_11374, CCACVL1_11466, CCACVL1_11491, CCACVL1_11511, CCACVL1_11516, CCACVL1_11578, CCACVL1_11618, CCACVL1_11731, CCACVL1_11814, CCACVL1_11840, CCACVL1_11950, CCACVL1_11955, CCACVL1_12013, CCACVL1_12017, CCACVL1_12022, CCACVL1_12072, CCACVL1_12083, CCACVL1_12093, CCACVL1_12132, CCACVL1_12148, CCACVL1_12190, CCACVL1_12211, CCACVL1_12316, CCACVL1_12328, CCACVL1_12369, CCACVL1_12373, CCACVL1_12403, CCACVL1_12404, CCACVL1_12407, CCACVL1_12482, CCACVL1_12486, CCACVL1_12572, CCACVL1_12610, CCACVL1_12674, CCACVL1_12683, CCACVL1_12684, CCACVL1_12722, CCACVL1_12728, CCACVL1_12790, CCACVL1_12805, CCACVL1_12820, CCACVL1_12823, CCACVL1_12867, CCACVL1_12868, CCACVL1_13056, CCACVL1_13116, CCACVL1_13125, CCACVL1_13126, CCACVL1_13127, CCACVL1_13149, CCACVL1_13156, CCACVL1_13199, CCACVL1_13206, CCACVL1_13254, CCACVL1_13322, CCACVL1_13358, CCACVL1_13386, CCACVL1_13399, CCACVL1_13434, CCACVL1_13537, CCACVL1_13557, CCACVL1_13567, CCACVL1_13597, CCACVL1_13621, CCACVL1_13622, CCACVL1_13659, CCACVL1_13682, CCACVL1_13773, CCACVL1_13843, CCACVL1_13847, CCACVL1_13875, CCACVL1_13884, CCACVL1_13927, CCACVL1_13928, CCACVL1_13929, CCACVL1_13930, CCACVL1_13931, CCACVL1_13932, CCACVL1_13976, CCACVL1_13996, CCACVL1_14058, CCACVL1_14084, CCACVL1_14170, CCACVL1_14171, CCACVL1_14174, CCACVL1_14266, CCACVL1_14291, CCACVL1_14292, CCACVL1_14293, CCACVL1_14342, CCACVL1_14361, CCACVL1_14389, CCACVL1_14420, CCACVL1_14423, CCACVL1_14429, CCACVL1_14440, CCACVL1_14452, CCACVL1_14484, CCACVL1_14491, CCACVL1_14492, CCACVL1_14494, CCACVL1_14495, CCACVL1_14499, CCACVL1_14559, CCACVL1_14604, CCACVL1_14638, CCACVL1_14654, CCACVL1_14717, CCACVL1_14749, CCACVL1_14757, CCACVL1_14763, CCACVL1_14795, CCACVL1_14802, CCACVL1_14832, CCACVL1_14882, CCACVL1_14942, CCACVL1_14966, CCACVL1_14988, CCACVL1_15003, CCACVL1_15035, CCACVL1_15071, CCACVL1_15107, CCACVL1_15117, CCACVL1_15148, CCACVL1_15192, CCACVL1_15193, CCACVL1_15247, CCACVL1_15291, CCACVL1_15306, CCACVL1_15311, CCACVL1_15316, CCACVL1_15399, CCACVL1_15439, CCACVL1_15451, CCACVL1_15574, CCACVL1_15576, CCACVL1_15577, CCACVL1_15651, CCACVL1_15674, CCACVL1_15739, CCACVL1_15804, CCACVL1_15846, CCACVL1_15850, CCACVL1_15885, CCACVL1_15889, CCACVL1_15895, CCACVL1_15898, CCACVL1_15916, CCACVL1_15929, CCACVL1_15935, CCACVL1_16124, CCACVL1_16139, CCACVL1_16163, CCACVL1_16215, CCACVL1_16216, CCACVL1_16227, CCACVL1_16232, CCACVL1_16233, CCACVL1_16276, CCACVL1_16373, CCACVL1_16425, CCACVL1_16439, CCACVL1_16469, CCACVL1_16499, CCACVL1_16541, CCACVL1_16562, CCACVL1_16568, CCACVL1_16593, CCACVL1_16595, CCACVL1_16644, CCACVL1_16659, CCACVL1_16665, CCACVL1_16709, CCACVL1_16718, CCACVL1_16748, CCACVL1_16753, CCACVL1_16769, CCACVL1_16773, CCACVL1_16798, CCACVL1_16805, CCACVL1_16816, CCACVL1_16821, CCACVL1_16822, CCACVL1_16825, CCACVL1_16830, CCACVL1_16839, CCACVL1_16883, CCACVL1_16887, CCACVL1_16921, CCACVL1_16958, CCACVL1_17026, CCACVL1_17127, CCACVL1_17135, CCACVL1_17140, CCACVL1_17171, CCACVL1_17178, CCACVL1_17214, CCACVL1_17220, CCACVL1_17288, CCACVL1_17335, CCACVL1_17371, CCACVL1_17433, CCACVL1_17557, CCACVL1_17574, CCACVL1_17576, CCACVL1_17715, CCACVL1_17760, CCACVL1_17804, CCACVL1_17805, CCACVL1_17855, CCACVL1_17859, CCACVL1_17862, CCACVL1_17895, CCACVL1_17919, CCACVL1_17926, CCACVL1_17951, CCACVL1_17956, CCACVL1_17965, CCACVL1_17993, CCACVL1_18004, CCACVL1_18042, CCACVL1_18078, CCACVL1_18196, CCACVL1_18296, CCACVL1_18299, CCACVL1_18312, CCACVL1_18327, CCACVL1_18332, CCACVL1_18344, CCACVL1_18377, CCACVL1_18426, CCACVL1_18441, CCACVL1_18519, CCACVL1_18549, CCACVL1_18577, CCACVL1_18600, CCACVL1_18625, CCACVL1_18644, CCACVL1_18660, CCACVL1_18702, CCACVL1_18707, CCACVL1_18710, CCACVL1_18725, CCACVL1_18786, CCACVL1_18787, CCACVL1_18790, CCACVL1_18850, CCACVL1_18856, CCACVL1_18910, CCACVL1_18948, CCACVL1_18987, CCACVL1_18994, CCACVL1_19002, CCACVL1_19022, CCACVL1_19047, CCACVL1_19161, CCACVL1_19163, CCACVL1_19248, CCACVL1_19287, CCACVL1_19289, CCACVL1_19300, CCACVL1_19303, CCACVL1_19394, CCACVL1_19395, CCACVL1_19430, CCACVL1_19495, CCACVL1_19595, CCACVL1_19596, CCACVL1_19619, CCACVL1_19700, CCACVL1_19936, CCACVL1_19955, CCACVL1_20001, CCACVL1_20034, CCACVL1_20057, CCACVL1_20116, CCACVL1_20224, CCACVL1_20225, CCACVL1_20324, CCACVL1_20365, CCACVL1_20397, CCACVL1_20454, CCACVL1_20461, CCACVL1_20486, CCACVL1_20494, CCACVL1_20521, CCACVL1_20537, CCACVL1_20578, CCACVL1_20600, CCACVL1_20608, CCACVL1_20629, CCACVL1_20653, CCACVL1_20674, CCACVL1_20683, CCACVL1_20714, CCACVL1_20719, CCACVL1_20740, CCACVL1_20742, CCACVL1_20745, CCACVL1_20765, CCACVL1_20773, CCACVL1_20774, CCACVL1_20778, CCACVL1_20798, CCACVL1_20805, CCACVL1_20880, CCACVL1_20900, CCACVL1_20912, CCACVL1_20976, CCACVL1_21034, CCACVL1_21039, CCACVL1_21103, CCACVL1_21165, CCACVL1_21171, CCACVL1_21275, CCACVL1_21333, CCACVL1_21334, CCACVL1_21347, CCACVL1_21356, CCACVL1_21427, CCACVL1_21441, CCACVL1_21444, CCACVL1_21446, CCACVL1_21453, CCACVL1_21509, CCACVL1_21510, CCACVL1_21662, CCACVL1_21735, CCACVL1_21756, CCACVL1_21792, CCACVL1_21798, CCACVL1_21848, CCACVL1_21894, CCACVL1_21931, CCACVL1_22020, CCACVL1_22029, CCACVL1_22055, CCACVL1_22180, CCACVL1_22191, CCACVL1_22205, CCACVL1_22298, CCACVL1_22361, CCACVL1_22386, CCACVL1_22508, CCACVL1_22526, CCACVL1_22615, CCACVL1_22625, CCACVL1_22631, CCACVL1_22674, CCACVL1_22794, CCACVL1_22798, CCACVL1_22799, CCACVL1_22861, CCACVL1_22913, CCACVL1_23019, CCACVL1_23025, CCACVL1_23040, CCACVL1_23091, CCACVL1_23092, CCACVL1_23123, CCACVL1_23163, CCACVL1_23174, CCACVL1_23182, CCACVL1_23192, CCACVL1_23279, CCACVL1_23294, CCACVL1_23316, CCACVL1_23356, CCACVL1_23363, CCACVL1_23364, CCACVL1_23386, CCACVL1_23406, CCACVL1_23407, CCACVL1_23411, CCACVL1_23423, CCACVL1_23464, CCACVL1_23494, CCACVL1_23500, CCACVL1_23532, CCACVL1_23567, CCACVL1_23622, CCACVL1_23641, CCACVL1_23642, CCACVL1_23651, CCACVL1_23680, CCACVL1_23684, CCACVL1_23687, CCACVL1_23688, CCACVL1_23689, CCACVL1_23710, CCACVL1_23741, CCACVL1_23742, CCACVL1_23816, CCACVL1_23820, CCACVL1_23852, CCACVL1_23869, CCACVL1_23872, CCACVL1_23883, CCACVL1_23896, CCACVL1_23897, CCACVL1_23974, CCACVL1_23986, CCACVL1_23991, CCACVL1_24019, CCACVL1_24035, CCACVL1_24054, CCACVL1_24058, CCACVL1_24129, CCACVL1_24130, CCACVL1_24177, CCACVL1_24189, CCACVL1_24190, CCACVL1_24387, CCACVL1_24415, CCACVL1_24431, CCACVL1_24516, CCACVL1_24555, CCACVL1_24571, CCACVL1_24596, CCACVL1_24598, CCACVL1_24754, CCACVL1_24782, CCACVL1_24825, CCACVL1_24845, CCACVL1_24883, CCACVL1_24922, CCACVL1_24973, CCACVL1_25043, CCACVL1_25063, CCACVL1_25084, CCACVL1_25098, CCACVL1_25175, CCACVL1_25186, CCACVL1_25239, CCACVL1_25266, CCACVL1_25267, CCACVL1_25506, CCACVL1_25554, CCACVL1_25558, CCACVL1_25599, CCACVL1_25638, CCACVL1_25873, CCACVL1_25919, CCACVL1_26031, CCACVL1_26067, CCACVL1_26170, CCACVL1_26189, CCACVL1_26221, CCACVL1_26314, CCACVL1_26372, CCACVL1_26536, CCACVL1_26545, CCACVL1_26575, CCACVL1_26577, CCACVL1_26584, CCACVL1_26627, CCACVL1_26641, CCACVL1_26715, CCACVL1_26775, CCACVL1_26789, CCACVL1_26800, CCACVL1_26819, CCACVL1_26873, CCACVL1_26894, CCACVL1_26962, CCACVL1_27003, CCACVL1_27030, CCACVL1_27035, CCACVL1_27094, CCACVL1_27168, CCACVL1_27179, CCACVL1_27184, CCACVL1_27270, CCACVL1_27289, CCACVL1_27296, CCACVL1_27354, CCACVL1_27426, CCACVL1_27433, CCACVL1_27454, CCACVL1_27520, CCACVL1_27550, CCACVL1_27566, CCACVL1_27588, CCACVL1_27614, CCACVL1_27651, CCACVL1_27655, CCACVL1_27700, CCACVL1_27709, CCACVL1_27739, CCACVL1_27741, CCACVL1_27751, CCACVL1_27767, CCACVL1_27789, CCACVL1_27798, CCACVL1_27885, CCACVL1_28247, CCACVL1_28379, CCACVL1_28390, CCACVL1_28569, CCACVL1_28614, CCACVL1_28645, CCACVL1_28802, CCACVL1_28823, CCACVL1_28838, CCACVL1_28891, CCACVL1_28920, CCACVL1_29018, CCACVL1_29056, CCACVL1_29060, CCACVL1_29061, CCACVL1_29084, CCACVL1_29101, CCACVL1_29231, CCACVL1_29291, CCACVL1_29365, CCACVL1_29366, CCACVL1_29421, CCACVL1_29442, CCACVL1_29455, CCACVL1_29493, CCACVL1_29538, CCACVL1_29608, CCACVL1_29649, CCACVL1_29689, CCACVL1_29784, CCACVL1_29885, CCACVL1_29967, CCACVL1_30020, CCACVL1_30163, CCACVL1_30169, CCACVL1_30198, CCACVL1_30318, CCACVL1_30399, CCACVL1_30439, CCACVL1_30458, CCACVL1_30625, CCACVL1_30636, CCACVL1_30643, CCACVL1_30739, CCACVL1_30761, CCACVL1_30785, CCACVL1_30842, CCACVL1_30864, CCACVL1_30898, CCACVL1_30904, CCACVL1_30920, CCACVL1_30950, CCACVL1_30962, CCACVL1_31074
Oryza sativa Japonica Group genes: CPK13, CPK5, RBOHE, RBOHF